Glutathione metabolism in Durio zibethinus

Class: Sulfur metabolism. Proteins placed by automatic annotation (unreviewed entries).

Member: gamma-glutamyltransferase (EC 2.3.2.2); glutathione gamma-glutamate hydrolase (EC 3.4.19.13). Genes: LOC111292319 (A0A6P5YJX9)
  an N-terminal (5-L-glutamyl)-[peptide] + an alpha-amino acid = 5-L-glutamyl amino acid + an N-terminal L-alpha-aminoacyl-[peptide] [RHEA:23904]
  an S-substituted glutathione + H2O = an S-substituted L-cysteinylglycine + L-glutamate [RHEA:59468]
  glutathione + H2O = L-cysteinylglycine + L-glutamate [RHEA:28807]
Member: glutathione gamma-glutamate hydrolase (EC 3.4.19.13); gamma-glutamyltransferase (EC 2.3.2.2). Genes: LOC111285265 (A0A6P5XPU4)
  glutathione + H2O = L-cysteinylglycine + L-glutamate [RHEA:28807]
  an S-substituted glutathione + H2O = an S-substituted L-cysteinylglycine + L-glutamate [RHEA:59468]
  an N-terminal (5-L-glutamyl)-[peptide] + an alpha-amino acid = 5-L-glutamyl amino acid + an N-terminal L-alpha-aminoacyl-[peptide] [RHEA:23904]
Member: glutathione gamma-glutamate hydrolase (EC 3.4.19.13); gamma-glutamyltransferase (EC 2.3.2.2). Genes: LOC111292319 (A0A6P5YIS9), LOC111299141 (A0A6P5ZBQ0)
  an S-substituted glutathione + H2O = an S-substituted L-cysteinylglycine + L-glutamate [RHEA:59468]
  an N-terminal (5-L-glutamyl)-[peptide] + an alpha-amino acid = 5-L-glutamyl amino acid + an N-terminal L-alpha-aminoacyl-[peptide] [RHEA:23904]
  glutathione + H2O = L-cysteinylglycine + L-glutamate [RHEA:28807]
Member: glutathione gamma-glutamate hydrolase (EC 3.4.19.13); gamma-glutamyltransferase (EC 2.3.2.2). Genes: LOC111316940 (A0A6P6BCV9)
  an S-substituted glutathione + H2O = an S-substituted L-cysteinylglycine + L-glutamate [RHEA:59468]
  glutathione + H2O = L-cysteinylglycine + L-glutamate [RHEA:28807]
  an N-terminal (5-L-glutamyl)-[peptide] + an alpha-amino acid = 5-L-glutamyl amino acid + an N-terminal L-alpha-aminoacyl-[peptide] [RHEA:23904]
